# Glycosaminoglycan degradation - Muntiacus reevesi (Reeves' muntjac)
KEGG pathway mree00531
Organism: Muntiacus reevesi (Reeves' muntjac) (Eukaryotes > Animals > Mammals > Artiodactyla)
Genes are placed on KEGG's reference pathway by orthology. The organism may not use every step.
Class: Metabolism > Glycan biosynthesis and metabolism

## Heparan sulfate degradation (module M00078, complete in this genome)
1) Heparan sulfate <=> (GlcA)2 (GlcN)1 (GlcNAc)1 (LIdoA)1 (S)4. Heparan sulfate + H2O <=> Heparan sulfate + G13034 (R07811, EC 3.2.1.166, 3.2.1.-). Catalysed by heparanase: HPSE (136152706); heparanase 2: HPSE2 (136158274).
2) (GlcA)2 (GlcN)1 (GlcNAc)1 (LIdoA)1 (S)4 => (GlcA)2 (GlcN)1 (GlcNAc)1 (LIdoA)1 (S)3. G13034 + H2O <=> G13035 + Sulfate (R07812, EC 3.1.6.13). Catalysed by iduronate 2-sulfatase: IDS (136153397).
3) (GlcA)2 (GlcN)1 (GlcNAc)1 (LIdoA)1 (S)3 => (GlcA)2 (GlcN)1 (GlcNAc)1 (S)3. G13035 + H2O <=> G13036 + L-Iduronic acid (R07813, EC 3.2.1.76). Catalysed by L-iduronidase: IDUA (136153067).
4) (GlcA)2 (GlcN)1 (GlcNAc)1 (S)3 => (GlcA)2 (GlcN)1 (GlcNAc)1 (S)2. G13036 + H2O <=> G13037 + Sulfate (R07814, EC 3.10.1.1). Catalysed by N-sulfoglucosamine sulfohydrolase: SGSH (136149511).
5) (GlcA)2 (GlcN)1 (GlcNAc)1 (S)2 => (GlcA)2 (GlcNAc)2 (S)2. Acetyl-CoA + G13037 <=> CoA + G13038 (R07815, EC 2.3.1.78). Catalysed by heparan-alpha-glucosaminide N-acetyltransferase: HGSNAT (136176566).
6) (GlcA)2 (GlcNAc)2 (S)2 => (GlcA)2 (GlcNAc)1 (S)2. G13038 + H2O <=> G13039 + N-Acetyl-D-glucosamine (R07816, EC 3.2.1.50). Catalysed by alpha-N-acetylglucosaminidase: NAGLU (136149275).
7) (GlcA)2 (GlcNAc)1 (S)2 => (GlcA)2 (GlcNAc)1 (S)1. Reaction R07817. No gene is listed for this step.
8) (GlcA)2 (GlcNAc)1 (S)1 => (GlcA)1 (GlcNAc)1 (S)1. G13040 + H2O <=> G09660 + D-Glucuronate (R07818, EC 3.2.1.31). Catalysed by beta-glucuronidase: GUSB (136160727).
9) (GlcA)1 (GlcNAc)1 (S)1 => (GlcA)1 (GlcNAc)1. G09660 + H2O <=> G02632 + Sulfate (R07819, EC 3.1.6.14). Catalysed by N-acetylglucosamine-6-sulfatase: GNS (136167250).

## Keratan sulfate degradation (module M00079, complete in this genome)
1) Keratan sulfate => (Gal)2 (GlcNAc)2 (S)3. Reaction R07805. No gene is listed for this step.
2) (Gal)2 (GlcNAc)2 (S)3 => (Gal)2 (GlcNAc)2 (S)2. G01945 + H2O <=> G01977 + Sulfate (R07806, EC 3.1.6.4). Catalysed by N-acetylgalactosamine-6-sulfatase: GALNS (136160922).
3) (Gal)2 (GlcNAc)2 (S)2 => (Gal)1 (GlcNAc)2 (S)2. G01977 + H2O <=> G13073 + D-Galactose (R07807, EC 3.2.1.23). Catalysed by beta-galactosidase: GLB1 (136166547).
4) (Gal)1 (GlcNAc)2 (S)2 => (Gal)1 (GlcNAc)2 (S)1. G13073 + H2O <=> G13074 + Sulfate (R07808, EC 3.1.6.14). Catalysed by N-acetylglucosamine-6-sulfatase: GNS.
5) (Gal)1 (GlcNAc)2 (S)1 => (Gal)1 (GlcNAc)1 (S)1. G13074 + H2O <=> G01391 + N-Acetyl-D-glucosamine (R07809, EC 3.2.1.52). Catalysed by hexosaminidase: 136146352.
* Alternative to steps 4-5: (Gal)1 (GlcNAc)2 (S)2 => (Gal)1 (GlcNAc)1 (S)1. G13073 + H2O <=> G01391 + N-Acetyl-D-glucosamine 6-sulfate (R07810, EC 3.2.1.52). Catalysed by hexosaminidase: 136146352.

## Dermatan sulfate degradation (module M00076, complete in this genome)
1) Dermatan sulfate => (GalNAc)2 (GlcA)1 (LIdoA)1 (S)3. Reaction R07820. No gene is listed for this step.
2) (GalNAc)2 (GlcA)1 (LIdoA)1 (S)3 => (GalNAc)2 (GlcA)1 (LIdoA)1 (S)2. G13041 + H2O <=> G13042 + Sulfate (R07821, EC 3.1.6.13). Catalysed by iduronate 2-sulfatase: IDS.
3) (GalNAc)2 (GlcA)1 (LIdoA)1 (S)2 => (GalNAc)2 (GlcA)1 (S)2. G13042 + H2O <=> G12336 + L-Iduronic acid (R07822, EC 3.2.1.76). Catalysed by L-iduronidase: IDUA.
4) (GalNAc)2 (GlcA)1 (S)2 => (GalNAc)2 (GlcA)1 (S)1. G12336 + H2O <=> G13043 + Sulfate (R07823, EC 3.1.6.12). Catalysed by arylsulfatase B: ARSB (136172487).
5) (GalNAc)2 (GlcA)1 (S)1 => DWA-2. G13043 + H2O <=> DWA-2 + N-Acetylgalactosamine (R07824, EC 3.2.1.35). Catalysed by hyaluronoglucosaminidase: 136166796, HYAL3 (136166798), HYAL2 (136166799), SPAM1 (136170631), HYAL4 (136171046), 136171047.

## Further reactions
* (GalNAc)2 (GlcA)1 (S)2 => DWA-2. G12336 + H2O <=> DWA-2 + N-Acetylgalactosamine 4-sulfate (R07825, EC 3.2.1.35). Catalysed by hyaluronoglucosaminidase: 136166796, HYAL3, HYAL2, SPAM1, HYAL4, 136171047.
* Hyaluronic acid => (GlcA)2 (GlcNAc)2. Hyaluronic acid + H2O <=> Hyaluronic acid + G00526 (R10905, EC 3.2.1.35). Catalysed by hyaluronoglucosaminidase: 136166796, HYAL3, HYAL2, SPAM1, HYAL4, 136171047.
* (GlcA)2 (GlcNAc)2 => (GlcA)1 (GlcNAc)2. G00526 + H2O <=> G00711 + D-Glucuronate (R10830, EC 3.2.1.31). Catalysed by beta-glucuronidase: GUSB.

## Modules complete in this genome
* Dermatan sulfate degradation (M00076)
* Chondroitin sulfate degradation (M00077)
* Heparan sulfate degradation (M00078)
* Keratan sulfate degradation (M00079)
